Organism: Fusarium zealandicum. Proteins placed by automatic annotation (unreviewed entries).

Sub-pathway: L-homoserine from L-aspartate
Step 2 of 3: aspartate-semialdehyde dehydrogenase (EC 1.2.1.11). Genes: FZEAL_7773 (A0A8H4XIB3)
  L-aspartate 4-semialdehyde + phosphate + NADP(+) = 4-phospho-L-aspartate + NADPH + H(+) [RHEA:24284]
Step 3 of 3: homoserine dehydrogenase (EC 1.1.1.3). Genes: FZEAL_5283 (A0A8H4UKX0)
  L-homoserine + NADP(+) = L-aspartate 4-semialdehyde + NADPH + H(+) [RHEA:15761]

Not placed at a step:
Other members. Genes: FZEAL_1887 (A0A8H4XNY7)

Pathway: L-methionine biosynthesis via de novo pathway (amino-acid biosynthesis) in Fusarium zealandicum.
